A KEGG organism pathway
Organism: Chania multitudinisentens (Prokaryotes > Bacteria > Enterobacteria > Chania)
The steps and any description are KEGG's general ones. This genome's genes are matched to them by orthology.

[Genes]
- Z042_00540: glyceraldehyde-3-phosphate dehydrogenase [K00134; EC 1.2.1.12]

This pathway is Pathogenic Escherichia coli infection - Chania multitudinisentens.
KEGG pathway sfo05130
Class: Human Diseases > Infectious disease: bacterial
